Benzoate degradation - Citrobacter pasteurii
KEGG pathway cpar00362
Organism: Citrobacter pasteurii (Prokaryotes > Bacteria > Enterobacteria > Citrobacter)
The steps and any description are KEGG's general ones. This genome's genes are matched to them by orthology.
Class: Metabolism > Xenobiotics biodegradation and metabolism

[Reactions]
Cyclohexane-1-carboxylate => trans-4-Hydroxycyclohexanecarboxylate. Cyclohexane-1-carboxylate + 2 Reduced ferredoxin + Oxygen + 2 H+ <=> trans-4-Hydroxycyclohexanecarboxylate + 2 Oxidized ferredoxin + H2O (R13327, EC 1.14.15.40). Catalysed by 3-phenylpropionate/trans-cinnamate dioxygenase ferredoxin reductase component: CUC49_13155; ferredoxin, 2Fe-2S: fdx (CUC49_13010).
2-Hydroxy-2,4-pentadienoate => 4-Hydroxy-2-oxopentanoate. 2-Hydroxy-2,4-pentadienoate + H2O <=> 4-Hydroxy-2-oxopentanoate (R02601, EC 4.2.1.80). Catalysed by 2-keto-4-pentenoate hydratase: CUC49_01485.
4-Hydroxy-2-oxopentanoate => Acetaldehyde + Pyruvate. Acetaldehyde + Pyruvate <=> 4-Hydroxy-2-oxopentanoate (R00750, EC 4.1.3.39). Catalysed by 4-hydroxy 2-oxovalerate aldolase: dmpG (CUC49_01495).
Acetaldehyde <=> Acetyl-CoA. Acetaldehyde + CoA + NAD+ <=> Acetyl-CoA + NADH + H+ (R00228, EC 1.2.1.10). Catalysed by acetaldehyde dehydrogenase: CUC49_01490.
2-Hydroxymuconate <=> gamma-Oxalocrotonate (R03966, EC 5.3.2.6). Catalysed by 4-oxalocrotonate tautomerase: CUC49_05580, CUC49_08045.
3-Oxoadipyl-CoA => Succinyl-CoA + Acetyl-CoA. Succinyl-CoA + Acetyl-CoA <=> CoA + 3-Oxoadipyl-CoA (R00829, EC 2.3.1.16). Catalysed by acetyl-CoA acyltransferase: fadI (CUC49_12190), fadA (CUC49_19805).
3-Carboxy-cis,cis-muconate => 2-Carboxy-2,5-dihydro-5-oxofuran-2-acetate. 2-Carboxy-2,5-dihydro-5-oxofuran-2-acetate <=> 3-Carboxy-cis,cis-muconate (R03307, EC 5.5.1.2). Catalysed by 3-carboxy-cis,cis-muconate cycloisomerase: CUC49_03795.
2-Carboxy-2,5-dihydro-5-oxofuran-2-acetate <=> 2-Oxo-2,3-dihydrofuran-5-acetate. 2-Carboxy-2,5-dihydro-5-oxofuran-2-acetate <=> 2-Oxo-2,3-dihydrofuran-5-acetate + CO2 (R03470, EC 4.1.1.44). Catalysed by 4-carboxymuconolactone decarboxylase: CUC49_08595, CUC49_20355.
3-Hydroxypimeloyl-CoA => 3-Oxopimeloyl-CoA. 3-Hydroxypimeloyl-CoA + NAD+ <=> 3-Oxopimeloyl-CoA + NADH + H+ (R05305, EC 1.1.1.35). Catalysed by 3-hydroxyacyl-CoA dehydrogenase / enoyl-CoA hydratase / 3-hydroxybutyryl-CoA epimerase: fadJ (CUC49_12185); 3-hydroxyacyl-CoA dehydrogenase / enoyl-CoA hydratase / 3-hydroxybutyryl-CoA epimerase / enoyl-CoA isomerase: fadB (CUC49_19810).
3-Oxopimeloyl-CoA => Glutaryl-CoA. 3-Oxopimeloyl-CoA + CoA <=> Glutaryl-CoA + Acetyl-CoA (R05586, EC 2.3.1.16). Catalysed by acetyl-CoA acyltransferase: fadI, fadA.
Crotonoyl-CoA => (S)-3-Hydroxybutanoyl-CoA. (S)-3-Hydroxybutanoyl-CoA <=> Crotonoyl-CoA + H2O (R03026, EC 4.2.1.17). Catalysed by 3-hydroxyacyl-CoA dehydrogenase / enoyl-CoA hydratase / 3-hydroxybutyryl-CoA epimerase: fadJ; 3-hydroxyacyl-CoA dehydrogenase / enoyl-CoA hydratase / 3-hydroxybutyryl-CoA epimerase / enoyl-CoA isomerase: fadB.
(S)-3-Hydroxybutanoyl-CoA => Acetoacetyl-CoA. (S)-3-Hydroxybutanoyl-CoA + NADP+ <=> Acetoacetyl-CoA + NADPH + H+ (R01976, EC 1.1.1.157). Catalysed by 3-hydroxybutyryl-CoA dehydrogenase: CUC49_07920.
Acetoacetyl-CoA => Acetyl-CoA. 2 Acetyl-CoA <=> CoA + Acetoacetyl-CoA (R00238, EC 2.3.1.16, 2.3.1.9). Catalysed by acetyl-CoA C-acetyltransferase: CUC49_07915, CUC49_11700, CUC49_14695; acetyl-CoA acyltransferase: fadI, fadA.
